# Steroid biosynthesis - Python bivittatus (Burmese python)
KEGG pathway pbi00100
Organism: Python bivittatus (Burmese python) (Eukaryotes > Animals > Reptiles > Squamata)
The steps and any description are KEGG's general ones. This genome's genes are matched to them by orthology.
Class: Metabolism > Lipid metabolism

Cholecalciferol biosynthesis (module M00103, complete in this genome):
Step 1: 7-Dehydrocholesterol => Vitamin D3. 7-Dehydrocholesterol + hn <=> Vitamin D3 (R03311). Non-enzymatic.
Step 2: Vitamin D3 => Calcidiol. Calcidiol + [Oxidized NADPH---hemoprotein reductase] + H2O <=> Vitamin D3 + [Reduced NADPH---hemoprotein reductase] + Oxygen (R03611, EC 1.14.14.24). Catalysed by vitamin D 25-hydroxylase: CYP2R1 (103054995).
Step 3: Calcidiol => Calcitriol. Calcidiol + 2 Reduced adrenal ferredoxin + 2 H+ + Oxygen <=> Calcitriol + Oxidized adrenal ferredoxin + H2O (R03610, EC 1.14.15.18). Catalysed by calcidiol 1-monooxygenase (25-hydroxyvitamin D3 1alpha-hydroxylase): CYP27B1 (103060795).

Cholesterol biosynthesis, FPP => cholesterol (module M00101, partly present):
Step 1: trans,trans-Farnesyl diphosphate => Presqualene diphosphate. 2 trans,trans-Farnesyl diphosphate <=> Diphosphate + Presqualene diphosphate (R00702, EC 2.5.1.21). Catalysed by farnesyl-diphosphate farnesyltransferase: FDFT1 (103051265).
Step 2: Presqualene diphosphate => Squalene. Presqualene diphosphate + NADPH + H+ <=> Diphosphate + Squalene + NADP+ (R02872, EC 2.5.1.21). Catalysed by farnesyl-diphosphate farnesyltransferase: FDFT1.
Step 3: Squalene => (S)-2,3-Epoxysqualene. Squalene + Oxygen + [Reduced NADPH---hemoprotein reductase] <=> (S)-2,3-Epoxysqualene + [Oxidized NADPH---hemoprotein reductase] + H2O (R02874, EC 1.14.14.17). Catalysed by squalene monooxygenase: SQLE (103062700).
Step 4: (S)-2,3-Epoxysqualene => Lanosterol. Reaction R03199. No gene is listed for this step.
Step 5: Lanosterol => 4,4-Dimethyl-5alpha-cholesta-8,14,24-trien-3beta-ol. Lanosterol + 3 [Reduced NADPH---hemoprotein reductase] + 3 Oxygen <=> 4,4-Dimethyl-5alpha-cholesta-8,14,24-trien-3beta-ol + Formate + 3 [Oxidized NADPH---hemoprotein reductase] + 4 H2O (R05640, EC 1.14.14.154). Catalysed by sterol 14alpha-demethylase: CYP51A1 (103065003).
Step 6: 4,4-Dimethyl-5alpha-cholesta-8,14,24-trien-3beta-ol => 14-Demethyllanosterol. 14-Demethyllanosterol + NADP+ <=> 4,4-Dimethyl-5alpha-cholesta-8,14,24-trien-3beta-ol + NADPH + H+ (R05639, EC 1.3.1.70). Catalysed by Delta14-sterol reductase: TM7SF2 (103064553); Delta14-sterol reductase (lamin-B receptor): LBR (103062155).
Step 7: 14-Demethyllanosterol => 4alpha-Methylzymosterol-4-carboxylate. 14-Demethyllanosterol + 6 Ferrocytochrome b5 + 3 Oxygen + 6 H+ <=> 4alpha-Methylzymosterol-4-carboxylate + 6 Ferricytochrome b5 + 4 H2O (R07509, EC 1.14.18.9). Catalysed by methylsterol monooxygenase: 103053887.
Step 8: 4alpha-Methylzymosterol-4-carboxylate => 3-Keto-4-methylzymosterol. 4alpha-Methylzymosterol-4-carboxylate + NADP+ <=> 3-Keto-4-methylzymosterol + NADPH + H+ + CO2 (R07494, EC 1.1.1.170). Catalysed by sterol-4alpha-carboxylate 3-dehydrogenase (decarboxylating): NSDHL (103061373).
Step 9: 3-Keto-4-methylzymosterol => 4alpha-Methylzymosterol. 3-Keto-4-methylzymosterol + NADPH + H+ <=> 4alpha-Methylzymosterol + NADP+ (R07495, EC 1.1.1.270). Catalysed by 17beta-estradiol 17-dehydrogenase / 3beta-hydroxysteroid 3-dehydrogenase: HSD17B7 (103063132).
Step 10: 4alpha-Methylzymosterol => 4alpha-Carboxy-5alpha-cholesta-8,24-dien-3beta-ol. 4alpha-Methylzymosterol + 6 Ferrocytochrome b5 + 3 Oxygen + 6 H+ <=> 4alpha-Carboxy-5alpha-cholesta-8,24-dien-3beta-ol + 6 Ferricytochrome b5 + 4 H2O (R12403, EC 1.14.18.9). Catalysed by methylsterol monooxygenase: 103053887.
Step 11: 4alpha-Carboxy-5alpha-cholesta-8,24-dien-3beta-ol => Zymosterone. 4alpha-Carboxy-5alpha-cholesta-8,24-dien-3beta-ol + NADP+ <=> Zymosterone + NADPH + H+ + CO2 (R12404, EC 1.1.1.170). Catalysed by sterol-4alpha-carboxylate 3-dehydrogenase (decarboxylating): NSDHL.
Step 12: Zymosterone => Zymosterol. Zymosterone + NADPH + H+ <=> Zymosterol + NADP+ (R12405, EC 1.1.1.270). Catalysed by 17beta-estradiol 17-dehydrogenase / 3beta-hydroxysteroid 3-dehydrogenase: HSD17B7.
Step 13: Zymosterol <=> 5alpha-Cholest-8-en-3beta-ol. Zymosterol + NADPH + H+ <=> 5alpha-Cholest-8-en-3beta-ol + NADP+ (R07498, EC 1.3.1.72). Catalysed by Delta24-sterol reductase: DHCR24 (103056795).
Step 14: 5alpha-Cholest-8-en-3beta-ol => Lathosterol. Lathosterol <=> 5alpha-Cholest-8-en-3beta-ol (R03353, EC 5.3.3.5). Catalysed by cholestenol Delta-isomerase: EBP (103051122).
Step 15: Lathosterol => 7-Dehydrocholesterol. Lathosterol + 2 Ferrocytochrome b5 + Oxygen + 2 H+ <=> 7-Dehydrocholesterol + 2 Ferricytochrome b5 + 2 H2O (R07215, EC 1.14.19.20). Catalysed by Delta7-sterol 5-desaturase: SC5D (103051481).
Step 16: 7-Dehydrocholesterol => Cholesterol. Cholesterol + NAD+ <=> 7-Dehydrocholesterol + NADH + H+ (R01451, EC 1.3.1.21). Catalysed by 7-dehydrocholesterol reductase: DHCR7 (103061207). Alternatively: Cholesterol + NADP+ <=> 7-Dehydrocholesterol + NADPH + H+ (R01456, EC 1.3.1.21). Catalysed by 7-dehydrocholesterol reductase: DHCR7.

Further reactions:
- Obtusifoliol => 4alpha-Methyl-5alpha-ergosta-8,14,24(28)-trien-3beta-ol. Obtusifoliol + 3 [Reduced NADPH---hemoprotein reductase] + 3 Oxygen <=> 4alpha-Methyl-5alpha-ergosta-8,14,24(28)-trien-3beta-ol + Formate + 3 [Oxidized NADPH---hemoprotein reductase] + 4 H2O (R05731, EC 1.14.14.154). Catalysed by sterol 14alpha-demethylase: CYP51A1.
- 4alpha-Methyl-5alpha-ergosta-8,14,24(28)-trien-3beta-ol => 4alpha-Methylfecosterol. 4alpha-Methyl-5alpha-ergosta-8,14,24(28)-trien-3beta-ol + NADPH + H+ <=> 4alpha-Methylfecosterol + NADP+ (R07483, EC 1.3.1.70). Catalysed by Delta14-sterol reductase: TM7SF2.
- 4alpha-Methylfecosterol <=> 24-Methylenelophenol (R07484, EC 5.3.3.5). Catalysed by cholestenol Delta-isomerase: EBP.
- Delta7-Avenasterol => 5-Dehydroavenasterol. Delta7-Avenasterol + 2 Ferrocytochrome b5 + Oxygen + 2 H+ <=> 5-Dehydroavenasterol + 2 Ferricytochrome b5 + 2 H2O (R07486, EC 1.14.19.20). Catalysed by Delta7-sterol 5-desaturase: SC5D.
- 5-Dehydroavenasterol <=> Isofucosterol (R07487, EC 1.3.1.21). Catalysed by 7-dehydrocholesterol reductase: DHCR7.
- Isofucosterol => beta-Sitosterol. Isofucosterol + NADPH + H+ <=> beta-Sitosterol + NADP+ (R07488, EC 1.3.1.-). Catalysed by Delta24-sterol reductase: DHCR24.
- Episterol => 5-Dehydroepisterol. Episterol + 2 Ferrocytochrome b5 + Oxygen + 2 H+ <=> 5-Dehydroepisterol + 2 Ferricytochrome b5 + 2 H2O (R07491, EC 1.14.19.20). Catalysed by Delta7-sterol 5-desaturase: SC5D.
- 5-Dehydroepisterol <=> 24-Methylenecholesterol (R07492, EC 1.3.1.21). Catalysed by 7-dehydrocholesterol reductase: DHCR7.
- 24-Methylenecholesterol => Campesterol. 24-Methylenecholesterol + NADPH + H+ <=> Campesterol + NADP+ (R07493, EC 1.3.1.-). Catalysed by Delta24-sterol reductase: DHCR24.
- Episterol => 5,7,24(28)-Ergostatrienol. Episterol + 2 Ferrocytochrome b5 + Oxygen + 2 H+ <=> 5,7,24(28)-Ergostatrienol + 2 Ferricytochrome b5 + 2 H2O (R07505). Catalysed by Delta7-sterol 5-desaturase: SC5D.
- 24-Methylenecholesterol => 24-epi-Campesterol. 24-Methylenecholesterol + NADPH + H+ <=> 24-epi-Campesterol + NADP+ (R11096, EC 1.3.1.-). Catalysed by Delta24-sterol reductase: DHCR24.
- Lanosterol <=> 24,25-Dihydrolanosterol. Lanosterol + NADPH + H+ <=> 24,25-Dihydrolanosterol + NADP+ (R03689, EC 1.3.1.72). Catalysed by Delta24-sterol reductase: DHCR24.
- Lanosterol => 4,4-Dimethyl-5alpha-cholesta-8,14,24-trien-3beta-ol. Lanosterol + 6 Reduced ferredoxin + 6 H+ + 3 Oxygen <=> 4,4-Dimethyl-5alpha-cholesta-8,14,24-trien-3beta-ol + Formate + 6 Oxidized ferredoxin + 4 H2O (R12323, EC 1.14.15.36). Catalysed by sterol 14alpha-demethylase: CYP51A1.
- 14-Demethyllanosterol <=> 4,4-Dimethyl-5alpha-cholesta-8-en-3beta-ol. 14-Demethyllanosterol + NADPH + H+ <=> 4,4-Dimethyl-5alpha-cholesta-8-en-3beta-ol + NADP+ (R07499, EC 1.3.1.72). Catalysed by Delta24-sterol reductase: DHCR24.
- Zymosterol <=> 5alpha-Cholesta-7,24-dien-3beta-ol (R04804, EC 5.3.3.5). Catalysed by cholestenol Delta-isomerase: EBP.
- 7-Dehydrodesmosterol <=> 7-Dehydrocholesterol. 7-Dehydrodesmosterol + NADPH + H+ <=> 7-Dehydrocholesterol + NADP+ (R07507, EC 1.3.1.72). Catalysed by Delta24-sterol reductase: DHCR24.
- Lathosterol <=> 5alpha-Cholesta-7,24-dien-3beta-ol. Lathosterol + NADP+ <=> 5alpha-Cholesta-7,24-dien-3beta-ol + NADPH + H+ (R05703, EC 1.3.1.72). Catalysed by Delta24-sterol reductase: DHCR24.
- Cholesterol <=> Desmosterol. Cholesterol + NADP+ <=> Desmosterol + H+ + NADPH (R01457, EC 1.3.1.72). Catalysed by Delta24-sterol reductase: DHCR24.
- Cholesterol <=> Cholesterol ester. Acyl-CoA + Cholesterol <=> CoA + Cholesterol ester (R01461, EC 2.3.1.26). Catalysed by sterol O-acyltransferase: SOAT2 (103048435), SOAT1 (103064093).
- Cholesterol ester => Cholesterol. Cholesterol ester + H2O <=> Cholesterol + Fatty acid (R01462, EC 3.1.1.13). Catalysed by lysosomal acid lipase/cholesteryl ester hydrolase: 103063238; bile salt-stimulated lipase: CEL (103058735).
- Calcidiol => Secalciferol. Calcidiol + 2 Reduced adrenal ferredoxin + 2 H+ + Oxygen <=> Secalciferol + 2 Oxidized adrenal ferredoxin + H2O (R09516, EC 1.14.15.16). Catalysed by vitamin D3 24-hydroxylase: CYP24A1 (103065707).
- Calcitriol => Calcitetrol. Calcitriol + 2 Reduced adrenal ferredoxin + 2 H+ + Oxygen <=> Calcitetrol + 2 Oxidized adrenal ferredoxin + H2O (R09515, EC 1.14.15.16). Catalysed by vitamin D3 24-hydroxylase: CYP24A1.

Modules complete in this genome:
- Cholecalciferol biosynthesis (M00103)
